L-lysine degradation via saccharopine pathway in Mesorhizobium australicum WSM2073

Class: Amino-acid degradation. Proteins placed by automatic annotation (unreviewed entries).

Sub-pathway: glutaryl-CoA from L-lysine
Step 6 of 6: dihydrolipoyllysine-residue succinyltransferase (EC 2.3.1.61). Genes: Mesau_01064 (L0KHJ4)
  N(6)-[(R)-dihydrolipoyl]-L-lysyl-[protein] + succinyl-CoA = N(6)-[(R)-S(8)-succinyldihydrolipoyl]-L-lysyl-[protein] + CoA [RHEA:15213]
